A KEGG organism pathway
Organism: Huiozyma naganishii (Eukaryotes > Fungi > Ascomycetes > Saccharomycetes)
The steps and any description are KEGG's general ones. This genome's genes are matched to them by orthology.

[Reaction sequence 1]
1. Pyruvate + Thiamin diphosphate => 2-(alpha-Hydroxyethyl)thiamine diphosphate. Pyruvate + Thiamin diphosphate <=> 2-(alpha-Hydroxyethyl)thiamine diphosphate + CO2 (R00014, EC 1.2.4.1). Catalysed by pyruvate dehydrogenase E1 component subunit alpha: KNAG0G01950 (KNAG_0G01950); pyruvate dehydrogenase E1 component subunit beta: KNAG0M00790 (KNAG_0M00790).
2. 2-(alpha-Hydroxyethyl)thiamine diphosphate + Enzyme N6-(lipoyl)lysine <=> [Dihydrolipoyllysine-residue acetyltransferase] S-acetyldihydrolipoyllysine + Thiamin diphosphate (R03270, EC 1.2.4.1). Catalysed by pyruvate dehydrogenase E1 component subunit alpha: KNAG0G01950; pyruvate dehydrogenase E1 component subunit beta: KNAG0M00790.
3. [Dihydrolipoyllysine-residue acetyltransferase] S-acetyldihydrolipoyllysine => Acetyl-CoA + Enzyme N6-(dihydrolipoyl)lysine. Acetyl-CoA + Enzyme N6-(dihydrolipoyl)lysine <=> CoA + [Dihydrolipoyllysine-residue acetyltransferase] S-acetyldihydrolipoyllysine (R02569, EC 2.3.1.12). Catalysed by pyruvate dehydrogenase E2 component (dihydrolipoyllysine-residue acetyltransferase): KNAG0M01950 (KNAG_0M01950).
Alternative to steps 1-3: Pyruvate => Acetyl-CoA. Pyruvate + CoA + NAD+ <=> Acetyl-CoA + CO2 + NADH + H+ (R00209, EC 1.2.1.104). Catalysed by pyruvate dehydrogenase E1 component subunit alpha: KNAG0G01950; pyruvate dehydrogenase E1 component subunit beta: KNAG0M00790; dihydrolipoyl dehydrogenase: KNAG0L00360 (KNAG_0L00360); pyruvate dehydrogenase E2 component (dihydrolipoyllysine-residue acetyltransferase): KNAG0M01950.
4. Enzyme N6-(dihydrolipoyl)lysine <=> Enzyme N6-(lipoyl)lysine. Enzyme N6-(dihydrolipoyl)lysine + NAD+ <=> Enzyme N6-(lipoyl)lysine + NADH + H+ (R07618, EC 1.8.1.4). Catalysed by dihydrolipoyl dehydrogenase: KNAG0L00360.

[Reaction sequence 2]
1. Glycine + Lipoylprotein <=> [Protein]-S8-aminomethyldihydrolipoyllysine + CO2 (R03425, EC 1.4.4.2). Catalysed by glycine cleavage system P protein (glycine dehydrogenase): KNAG0F01650 (KNAG_0F01650).
2. [Protein]-S8-aminomethyldihydrolipoyllysine + Tetrahydrofolate <=> Dihydrolipoylprotein + 5,10-Methylenetetrahydrofolate + Ammonia (R04125, EC 2.1.2.10). Catalysed by glycine cleavage system T protein (aminomethyltransferase): KNAG0H01390 (KNAG_0H01390).
3. Dihydrolipoylprotein <=> Lipoylprotein. Dihydrolipoylprotein + NAD+ <=> Lipoylprotein + NADH + H+ (R03815, EC 1.8.1.4). Catalysed by dihydrolipoyl dehydrogenase: KNAG0L00360.
4. From the substrate of step 2: Glycine + Tetrahydrofolate => Ammonia + 5,10-Methylenetetrahydrofolate. Glycine + Tetrahydrofolate + NAD+ <=> 5,10-Methylenetetrahydrofolate + Ammonia + CO2 + NADH + H+ (R01221, EC 1.4.1.27). Catalysed by glycine cleavage system P protein (glycine dehydrogenase): KNAG0F01650; dihydrolipoyl dehydrogenase: KNAG0L00360; glycine cleavage system T protein (aminomethyltransferase): KNAG0H01390; glycine cleavage system H protein: KNAG0D05050 (KNAG_0D05050).

[Reaction sequence 3]
1. Octanoyl-[acp] => [Glycine cleavage system H]-N6-octanoyl-L-lysine. Octanoyl-[acp] + Glycine cleavage system H <=> [Glycine cleavage system H]-N6-octanoyl-L-lysine + Acyl-carrier protein (R12428, EC 2.3.1.181). Catalysed by lipoyl(octanoyl) transferase 2: KNAG0A02610 (KNAG_0A02610).
2. [Glycine cleavage system H]-N6-octanoyl-L-lysine => Dihydrolipoylprotein. [Glycine cleavage system H]-N6-octanoyl-L-lysine + [Fe-S] cluster scaffold protein carrying a [4Fe-4S]2+ cluster + 2 S-Adenosyl-L-methionine + 2 Reduced [2Fe-2S] ferredoxin + 8 H+ <=> Dihydrolipoylprotein + [Fe-S] cluster scaffold protein + 2 Hydrogen sulfide + 4 Fe2+ + 2 L-Methionine + 2 5'-Deoxyadenosine + 2 Oxidized [2Fe-2S] ferredoxin (R12424, EC 2.8.1.8). Catalysed by lipoyl synthase: KNAG0A03350 (KNAG_0A03350).

[Reaction sequence 4]
1. Octanoyl-CoA => [Lipoyl-carrier protein E2]-N6-octanoyl-L-lysine. Octanoyl-CoA + Lipoyl-carrier protein E2 <=> [Lipoyl-carrier protein E2]-N6-octanoyl-L-lysine + CoA (R12431, EC 2.3.1.-). Catalysed by octanoyl-CoA:protein transferase: KNAG0E02710 (KNAG_0E02710).
2. [Lipoyl-carrier protein E2]-N6-octanoyl-L-lysine => Enzyme N6-(dihydrolipoyl)lysine. [Lipoyl-carrier protein E2]-N6-octanoyl-L-lysine + [Fe-S] cluster scaffold protein carrying a [4Fe-4S]2+ cluster + 2 S-Adenosyl-L-methionine + 2 Reduced [2Fe-2S] ferredoxin + 8 H+ <=> Enzyme N6-(dihydrolipoyl)lysine + [Fe-S] cluster scaffold protein + 2 Hydrogen sulfide + 4 Fe2+ + 2 L-Methionine + 2 5'-Deoxyadenosine + 2 Oxidized [2Fe-2S] ferredoxin (R12423, EC 2.8.1.8). Catalysed by lipoyl synthase: KNAG0A03350.

[Further reactions]
2-Oxoglutarate + Thiamin diphosphate => 3-Carboxy-1-hydroxypropyl-ThPP. 2-Oxoglutarate + Thiamin diphosphate <=> 3-Carboxy-1-hydroxypropyl-ThPP + CO2 (R00621, EC 1.2.4.2). Catalysed by 2-oxoglutarate dehydrogenase E1 component: KNAG0E01790 (KNAG_0E01790).
3-Carboxy-1-hydroxypropyl-ThPP + Enzyme N6-(lipoyl)lysine <=> [Dihydrolipoyllysine-residue succinyltransferase] S-succinyldihydrolipoyllysine + Thiamin diphosphate (R03316, EC 1.2.4.2). Catalysed by 2-oxoglutarate dehydrogenase E1 component: KNAG0E01790.
[Dihydrolipoyllysine-residue succinyltransferase] S-glutaryldihydrolipoyllysine => Enzyme N6-(dihydrolipoyl)lysine + Glutaryl-CoA. Glutaryl-CoA + Enzyme N6-(dihydrolipoyl)lysine <=> CoA + [Dihydrolipoyllysine-residue succinyltransferase] S-glutaryldihydrolipoyllysine (R02571, EC 2.3.1.61). Catalysed by 2-oxoglutarate dehydrogenase E2 component (dihydrolipoamide succinyltransferase): KNAG0A05140 (KNAG_0A05140).
[Dihydrolipoyllysine-residue succinyltransferase] S-succinyldihydrolipoyllysine => Succinyl-CoA + Enzyme N6-(dihydrolipoyl)lysine. Succinyl-CoA + Enzyme N6-(dihydrolipoyl)lysine <=> CoA + [Dihydrolipoyllysine-residue succinyltransferase] S-succinyldihydrolipoyllysine (R02570, EC 2.3.1.61). Catalysed by 2-oxoglutarate dehydrogenase E2 component (dihydrolipoamide succinyltransferase): KNAG0A05140.

This pathway is Lipoic acid metabolism - Huiozyma naganishii.
KEGG pathway kng00785
Class: Metabolism > Metabolism of cofactors and vitamins

[Modules complete in this genome]
Glycine cleavage system (M00621)
Pyruvate oxidation, pyruvate => acetyl-CoA (M00307)
Lipoic acid biosynthesis, eukaryotes, octanoyl-ACP => dihydrolipoyl-H (M00882)
Lipoic acid biosynthesis, octanoyl-CoA => dihydrolipoyl-E2 (M00884)
